A0A8I6AMA1
Organism: Rattus norvegicus (translated from human by orthology)
Evidence: text mining, prediction, high-throughput screens or automatic expansion of pathway diagrams; not curated as such by hand
Identifier: A0A8I6AMA1

Text-mined or predicted regulation:
- A6HCL6 acts on A0A8I6AMA1 [Sparser; PMID 25477524]
- A6JJR8 acts on A0A8I6AMA1 [NetworKIN; PMID 17570479]
- Cdk1 (Cyclin-dependent kinase 1) acts on A0A8I6AMA1 [REACH, Sparser; PMID 33628735]
- Cdk2 acts on A0A8I6AMA1 [NetworKIN; PMID 17570479]
- Mapk1 acts on A0A8I6AMA1 [NetworKIN; PMID 17570479]
- Ywhag (14-3-3 protein gamma) acts on A0A8I6AMA1 [Sparser; PMID 19111882]
- Gata3 induces transcription of A0A8I6AMA1 [ExTRI, PAZAR, DoRothEA confidence D; PMID 20855530]
- Myc (Myc proto-oncogene protein) induces transcription of A0A8I6AMA1 [ExTRI; PMID 2669755]
- Tp53 (Cellular tumor antigen p53) represses transcription of A0A8I6AMA1 [GEREDB; PMID 20811720]
- Transcription factors without a cited paper, each regulates transcription of A0A8I6AMA1: A0A0G2JSI8, E2f4, Rara [RegNetwork, TRED, DoRothEA confidence D]; A0A8I5ZMQ8, Egr1, Esr1, Foxa1, Hnf4a, Mitf, Prdm14, Runx1, Tfap2c [PAZAR, DoRothEA confidence D]; Neurod1 [ReMap, DoRothEA confidence D]; Rad21 [ENCODE-proximal]